DAG1 glycosylations

Organism: Schizosaccharomyces pombe
Source: Reactome R-SPO-8931838; GO: protein O-linked glycosylation (GO:0006493)

Inferred computationally, by protein orthology, from the curated human pathway; names of forms and residue numbers follow that pathway's proteins.

Part of: O-linked glycosylation
Contains the pathways:
- Matriglycan biosynthesis on DAG1

Evidence (PubMed): 23329833, 25381372, 24318691, 24786756, 23776380, 22549772, 30643095

Members (sub-pathways included) (1): gms1